Pathway: Starch and sucrose metabolism - Sphingomonas cannabina
KEGG pathway scab00500
Organism: Sphingomonas cannabina (Prokaryotes > Bacteria > Alphaproteobacteria > Sphingomonas)
Genes are placed on KEGG's reference pathway by orthology. The organism may not use every step.
Class: Metabolism > Carbohydrate metabolism

Reactions:
  D-Glucose 1-phosphate => UDP-glucose. UTP + D-Glucose 1-phosphate <=> Diphosphate + UDP-glucose (R00289, EC 2.7.7.9). Catalysed by UTP--glucose-1-phosphate uridylyltransferase: galU (LZK98_04165), galU (LZK98_15275).
  D-Glucose 1-phosphate => CDP-glucose. CTP + D-Glucose 1-phosphate <=> Diphosphate + CDP-glucose (R00956, EC 2.7.7.33). Catalysed by glucose-1-phosphate cytidylyltransferase: rfbF (LZK98_13045), LZK98_19340.
  alpha,alpha-Trehalose => D-Glucose. alpha,alpha-Trehalose + H2O <=> 2 D-Glucose (R00010, EC 3.2.1.28). Catalysed by alpha,alpha-trehalase: treF (LZK98_14965).
  D-Glucose 6-phosphate <=> D-Fructose 6-phosphate (R00771, EC 5.3.1.9). Catalysed by glucose-6-phosphate isomerase: pgi (LZK98_02015).
  UDP-glucose + D-Glucose 6-phosphate => alpha,alpha'-Trehalose 6-phosphate. UDP-glucose + alpha-D-Glucose 6-phosphate <=> UDP + alpha,alpha'-Trehalose 6-phosphate (R02737, EC 2.4.1.15). Catalysed by trehalose 6-phosphate synthase: LZK98_20440.
  alpha,alpha'-Trehalose 6-phosphate => alpha,alpha-Trehalose. alpha,alpha'-Trehalose 6-phosphate + H2O <=> alpha,alpha-Trehalose + Orthophosphate (R02778, EC 3.1.3.12). Catalysed by trehalose 6-phosphate phosphatase: otsB (LZK98_20450).
  Cellobiose => D-Glucose. Cellobiose + H2O <=> 2 D-Glucose (R00306, EC 3.2.1.21). Catalysed by beta-glucosidase: LZK98_03830, LZK98_13855, LZK98_14205, LZK98_14710, LZK98_15060, LZK98_15065, LZK98_16945.
  Cellodextrin => Cellobiose + D-Glucose. Cellodextrin + (n-2) H2O <=> (n-2) D-Glucose + Cellobiose (R02887, EC 3.2.1.21). Catalysed by beta-glucosidase: LZK98_03830, LZK98_13855, LZK98_14205, LZK98_14710, LZK98_15060, LZK98_15065, LZK98_16945.
  Maltose => D-Glucose. Maltose + H2O <=> 2 D-Glucose (R00028, EC 3.2.1.20). Catalysed by alpha-glucosidase: LZK98_08500, LZK98_16865, LZK98_19200.
  Sucrose => D-Glucose + D-Fructose. Sucrose + H2O <=> D-Fructose + D-Glucose (R00801, EC 3.2.1.20). Catalysed by alpha-glucosidase: LZK98_08500, LZK98_16865, LZK98_19200.
  D-Fructose => D-Fructose 6-phosphate. ATP + D-Fructose <=> ADP + D-Fructose 6-phosphate (R00760, EC 2.7.1.4). Catalysed by fructokinase: LZK98_05335, LZK98_14980.
  beta-D-Glucoside => D-Glucose. beta-D-Glucoside + H2O <=> D-Glucose + ROH (R03527, EC 3.2.1.21). Catalysed by beta-glucosidase: LZK98_03830, LZK98_13855, LZK98_14205, LZK98_14710, LZK98_15060, LZK98_15065, LZK98_16945.
